A KEGG organism pathway
Organism: Paracoccus liaowanqingii (Prokaryotes > Bacteria > Alphaproteobacteria > Paracoccus)
Projected from a reference pathway through KEGG orthologs, so not all of it need apply to this organism.
Only part of this genome's gene assignments is listed here.

Reactions
Daidzin => Daidzein. Daidzin + H2O <=> Daidzein + beta-D-Glucose (R13051, EC 3.2.1.21). Catalysed by beta-glucosidase: E4191_09145.
Genistin => Genistein. Genistin + H2O <=> Genistein + beta-D-Glucose (R13052, EC 3.2.1.21). Catalysed by beta-glucosidase: E4191_09145.
Isoquercitrin => Quercetin. Isoquercitrin + H2O <=> Quercetin + beta-D-Glucose (R13065, EC 3.2.1.21). Catalysed by beta-glucosidase: E4191_09145.
Naringenin 7-O-beta-D-glucoside => Naringenin. Naringenin 7-O-beta-D-glucoside + H2O <=> Naringenin + beta-D-Glucose (R13081, EC 3.2.1.21). Catalysed by beta-glucosidase: E4191_09145.

The pathway described above: Degradation of flavonoids - Paracoccus liaowanqingii
KEGG pathway plia00946
Class: Metabolism > Biosynthesis of other secondary metabolites
